Glycine biosynthesis in Fictibacillus solisalsi

Class: Amino-acid biosynthesis. Proteins placed by automatic annotation (unreviewed entries).

Sub-pathway: glycine from L-serine
Step 1 of 1: glycine hydroxymethyltransferase (EC 2.1.2.1). Genes: glyA (SAMN04488137_0029, A0A1H0CSC3)
  (6R)-5,10-methylene-5,6,7,8-tetrahydrofolate + glycine + H2O = (6S)-5,6,7,8-tetrahydrofolate + L-serine [RHEA:15481]
